Pathway: One carbon pool by folate - Pseudooceanicola spongiae
KEGG pathway pshq00670
Organism: Pseudooceanicola spongiae (Prokaryotes > Bacteria > Alphaproteobacteria > Pseudooceanicola)
The steps and any description are KEGG's general ones. This genome's genes are matched to them by orthology.
Class: Metabolism > Metabolism of cofactors and vitamins

C1-unit interconversion, prokaryotes (module M00140, complete in this genome)
Step 1: Tetrahydrofolate <=> 5,10-Methylenetetrahydrofolate. 5,10-Methylenetetrahydrofolate + Glycine + H2O <=> Tetrahydrofolate + L-Serine (R00945, EC 2.1.2.1). Catalysed by glycine hydroxymethyltransferase: F3W81_00720.
Step 2: 5,10-Methylenetetrahydrofolate <=> 5,10-Methenyltetrahydrofolate. 5,10-Methylenetetrahydrofolate + NADP+ <=> 5,10-Methenyltetrahydrofolate + NADPH (R01220, EC 1.5.1.5). Catalysed by methylenetetrahydrofolate dehydrogenase (NADP+) / methenyltetrahydrofolate cyclohydrolase: folD (F3W81_14605), F3W81_17645, F3W81_17695.
Step 3: 5,10-Methenyltetrahydrofolate <=> 10-Formyltetrahydrofolate. 5,10-Methenyltetrahydrofolate + H2O <=> 10-Formyltetrahydrofolate + H+ (R01655, EC 3.5.4.9). Catalysed by methylenetetrahydrofolate dehydrogenase (NADP+) / methenyltetrahydrofolate cyclohydrolase: folD, F3W81_17645, F3W81_17695.
Step 4: 10-Formyltetrahydrofolate <=> Tetrahydrofolate. Tetrahydrofolate + Formate + ATP <=> ADP + Orthophosphate + 10-Formyltetrahydrofolate (R00943, EC 6.3.4.3). Catalysed by formate--tetrahydrofolate ligase: F3W81_10325.

Further reactions
5-Methyltetrahydrofolate <=> Tetrahydrofolate. 5-Methyltetrahydrofolate + L-Homocysteine <=> Tetrahydrofolate + L-Methionine (R00946, EC 2.1.1.13). Catalysed by 5-methyltetrahydrofolate--homocysteine methyltransferase: bmt (F3W81_04100), F3W81_04810.
Tetrahydrofolate <=> 5,10-Methylenetetrahydrofolate. [Protein]-S8-aminomethyldihydrolipoyllysine + Tetrahydrofolate <=> Dihydrolipoylprotein + 5,10-Methylenetetrahydrofolate + Ammonia (R04125, EC 2.1.2.10). Catalysed by glycine cleavage system T protein (aminomethyltransferase): gcvT (F3W81_12450).
5,10-Methylenetetrahydrofolate <=> Tetrahydrofolate. 5,10-Methylenetetrahydrofolate + dUMP + NADPH + H+ <=> Tetrahydrofolate + dTMP + NADP+ (R06613, EC 2.1.1.148). Catalysed by thymidylate synthase (FAD): F3W81_10510.
5,10-Methylenetetrahydrofolate => 5-Methyltetrahydrofolate. 5-Methyltetrahydrofolate + NAD+ <=> 5,10-Methylenetetrahydrofolate + NADH + H+ (R07168, EC 1.5.1.54). Catalysed by methylenetetrahydrofolate reductase (NADH): F3W81_00440, F3W81_04805, metF (F3W81_08590).
5,10-Methenyltetrahydrofolate => Folinic acid. Folinic acid <=> 5,10-Methenyltetrahydrofolate + H2O (R02300, EC 2.1.2.10). Catalysed by glycine cleavage system T protein (aminomethyltransferase): gcvT.
Folinic acid => 5,10-Methenyltetrahydrofolate. ATP + Folinic acid + H+ <=> ADP + Orthophosphate + 5,10-Methenyltetrahydrofolate (R02301, EC 6.3.3.2). Catalysed by 5-formyltetrahydrofolate cyclo-ligase: F3W81_12475.
5,10-Methenyltetrahydrofolate => Tetrahydrofolate. 5'-Phosphoribosylglycinamide + 5,10-Methenyltetrahydrofolate + H2O <=> 5'-Phosphoribosyl-N-formylglycinamide + Tetrahydrofolate (R04326, EC 2.1.2.2). Catalysed by phosphoribosylglycinamide formyltransferase 1: F3W81_04050.
10-Formyltetrahydrofolate => Tetrahydrofolate. 10-Formyltetrahydrofolate + H2O <=> Formate + Tetrahydrofolate (R00944, EC 3.5.1.10). Catalysed by formyltetrahydrofolate deformylase: purU (F3W81_14600).
10-Formyltetrahydrofolate => Tetrahydrofolate. L-Methionyl-tRNA + 10-Formyltetrahydrofolate <=> Tetrahydrofolate + N-Formylmethionyl-tRNA (R03940, EC 2.1.2.9). Catalysed by methionyl-tRNA formyltransferase: F3W81_13795.
10-Formyltetrahydrofolate <=> Tetrahydrofolate. 10-Formyltetrahydrofolate + 5'-Phosphoribosylglycinamide <=> Tetrahydrofolate + 5'-Phosphoribosyl-N-formylglycinamide (R04325, EC 2.1.2.2). Catalysed by phosphoribosylglycinamide formyltransferase 1: F3W81_04050.
10-Formyltetrahydrofolate <=> Tetrahydrofolate. 10-Formyltetrahydrofolate + 1-(5'-Phosphoribosyl)-5-amino-4-imidazolecarboxamide <=> Tetrahydrofolate + 1-(5'-Phosphoribosyl)-5-formamido-4-imidazolecarboxamide (R04560, EC 2.1.2.3). Catalysed by phosphoribosylaminoimidazolecarboxamide formyltransferase / IMP cyclohydrolase: purH (F3W81_16275).

Modules complete in this genome
C1-unit interconversion, prokaryotes (M00140)
Betaine biosynthesis, choline => betaine (M00555)
Glycine cleavage system (M00621)
